One subsystem of EMBL GEMs Lutibacter profundi LP1, a genome-scale metabolic model of Lutibacter profundi LP1: 7 reactions and 8 genes.
The model file names no subsystems; reactions are grouped by the subsystem or pathway that their identifiers have in BiGG, VMH, KEGG or MetaCyc, so a group may be only a fragment of its pathway.

1. Glutaminase, EC 6.3.5.5
   L-Glutamine + H2O => L-Glutamate + Ammonium  (periplasm)
   Genes: WP_068209722.1

2. Glutamine synthetase, EC 6.3.1.2
   ATP + L-Glutamate + Ammonium => ADP + L-Glutamine + H+ + Phosphate  (cytosol)
   Genes: WP_068210698.1

3. Glutaminase, EC 6.3.5.5
   L-Glutamine + H2O => L-Glutamate + Ammonium  (cytosol)
   Genes: WP_068205882.1

4. Glutamate Decarboxylase, EC 4.1.1.15
   L-Glutamate + H+ => 4-Aminobutanoate + CO2  (cytosol)
   Genes: WP_068208102.1

5. Glutamate dehydrogenase  NAD, EC 1.4.1.4
   L-Glutamate + H2O + NAD+ => 2-Oxoglutarate + H+ + NADH + Ammonium  (cytosol)
   Genes: WP_068211549.1

6. Glutamate dehydrogenase (NADP), EC 1.4.1.4
   L-Glutamate + H2O + NADP+ <=> 2-Oxoglutarate + H+ + NADPH + Ammonium  (cytosol)
   Genes: WP_068208681.1 or WP_068211549.1

7. Glutamate synthase (NADPH), EC 1.4.1.13
   2-Oxoglutarate + L-Glutamine + H+ + NADPH => 2 L-Glutamate + NADP+  (cytosol)
   Genes: WP_068206606.1 and WP_068206608.1

Genes: WP_068210698.1, WP_068208102.1, WP_068211549.1, WP_068208681.1, WP_068205882.1, WP_068209722.1, WP_068206606.1, WP_068206608.1

Subsystem: Glutamate metabolism